Pathway: Styrene degradation - Kushneria konosiri
KEGG pathway kus00643
Organism: Kushneria konosiri (Prokaryotes > Bacteria > other Gammaproteobacteria > Kushneria)
Projected from a reference pathway through KEGG orthologs, so not all of it need apply to this organism.
Class: Metabolism > Xenobiotics biodegradation and metabolism

Reactions
Acrylamide => Acrylic acid. Acrylic acid + Ammonia <=> Acrylamide + H2O (R05551, EC 3.5.1.4). Catalysed by amidase: B9G99_09290, B9G99_07720.
2-Phenylacetamide => Phenylacetic acid. 2-Phenylacetamide + H2O <=> Phenylacetic acid + Ammonia (R02540, EC 3.5.1.4). Catalysed by amidase: B9G99_09290, B9G99_07720.
